IMP biosynthesis via de novo pathway in Loxia leucoptera

Class: Purine metabolism. Proteins placed by automatic annotation (unreviewed entries).

Sub-pathway: 5-amino-1-(5-phospho-D-ribosyl)imidazole from N(2)-formyl-N(1)-(5-phospho-D-ribosyl)glycinamide
Step 2 of 2: phosphoribosylformylglycinamidine cyclo-ligase (EC 6.3.3.1); phosphoribosylamine--glycine ligase (EC 6.3.4.13); phosphoribosylglycinamide formyltransferase 1 (EC 2.1.2.2). Genes: Gart_0 (LOXLEU_R05836, A0A7K9GR70), Gart_1 (LOXLEU_R07409, A0A7K9GS66)
  2-formamido-N(1)-(5-O-phospho-beta-D-ribosyl)acetamidine + ATP = 5-amino-1-(5-phospho-beta-D-ribosyl)imidazole + ADP + phosphate + H(+) [RHEA:23032]
  5-phospho-beta-D-ribosylamine + glycine + ATP = N(1)-(5-phospho-beta-D-ribosyl)glycinamide + ADP + phosphate + H(+) [RHEA:17453]
  N(1)-(5-phospho-beta-D-ribosyl)glycinamide + (6R)-10-formyltetrahydrofolate = N(2)-formyl-N(1)-(5-phospho-beta-D-ribosyl)glycinamide + (6S)-5,6,7,8-tetrahydrofolate + H(+) [RHEA:15053]

Sub-pathway: 5-amino-1-(5-phospho-D-ribosyl)imidazole-4-carboxamide from 5-amino-1-(5-phospho-D-ribosyl)imidazole-4-carboxylate
Step 2 of 2: adenylosuccinate lyase (EC 4.3.2.2). Genes: Adsl (LOXLEU_R10884, A0A7K9GWE0)
  (2S)-2-[5-amino-1-(5-phospho-beta-D-ribosyl)imidazole-4-carboxamido]succinate = 5-amino-1-(5-phospho-beta-D-ribosyl)imidazole-4-carboxamide + fumarate [RHEA:23920]
  N(6)-(1,2-dicarboxyethyl)-AMP = fumarate + AMP [RHEA:16853]

Sub-pathway: IMP from 5-formamido-1-(5-phospho-D-ribosyl)imidazole-4-carboxamide
Step 1 of 1: IMP cyclohydrolase (EC 3.5.4.10); phosphoribosylaminoimidazolecarboxamide formyltransferase (EC 2.1.2.3). Genes: Atic (LOXLEU_R08326, A0A7K9GKR6)
  IMP + H2O = 5-formamido-1-(5-phospho-D-ribosyl)imidazole-4-carboxamide [RHEA:18445]
  (6R)-10-formyltetrahydrofolate + 5-amino-1-(5-phospho-beta-D-ribosyl)imidazole-4-carboxamide = 5-formamido-1-(5-phospho-D-ribosyl)imidazole-4-carboxamide + (6S)-5,6,7,8-tetrahydrofolate [RHEA:22192]
  10-formyldihydrofolate + 5-amino-1-(5-phospho-beta-D-ribosyl)imidazole-4-carboxamide = 5-formamido-1-(5-phospho-D-ribosyl)imidazole-4-carboxamide + 7,8-dihydrofolate [RHEA:59144]

Not placed at a step:
Other members. Genes: Airc (LOXLEU_R03580, A0A7K9GY98)
